MapMan bin: RNA processing > messenger ribonucleoparticle (mRNP) export > TREX/THO mRNP trafficking complex > THO subcomplex > component THOC7
Species: Durio zibethinus
Database: MapMan bin assignment (PLAZA 5.0)
Identifier: 16.10.1.1.6
Parent bin: RNA processing > messenger ribonucleoparticle (mRNP) export > TREX/THO mRNP trafficking complex > THO subcomplex

Genes assigned to this bin (2):
- Duzib106G0272
- Duzib177G0947
